Organism: Corallococcus coralloides DSM 2259, genome GCF_000255295.1 (Myxococcota); 13 of 21 orthologous groups of one pathway present.

- SUI1, Translation initiation factor 1 (eIF-1/SUI1) (COG0023): COCOR_RS34735 (WP_014399739.1, 125 aa)
- TufA, Translation elongation factor EF-Tu, a GTPase (COG0050): COCOR_RS15175 (WP_014395860.1, 396 aa)
- Pth, Peptidyl-tRNA hydrolase (COG0193; EC 3.1.1.29): COCOR_RS12020 (WP_014395241.1, 191 aa)
- PrfA, Protein chain release factor RF1 (COG0216): COCOR_RS06305 (WP_014394110.1, 130 aa), COCOR_RS12565 (WP_014395347.1, 363 aa)
- Efp, Translation elongation factor P (EF-P)/translation initiation factor 5A (eIF-5A) (COG0231): COCOR_RS31325 (WP_014399057.1, 193 aa)
- Tsf, Translation elongation factor EF-Ts (COG0264): COCOR_RS11080 (WP_014395055.1, 217 aa)
- InfC, Translation initiation factor IF-3 (COG0290): COCOR_RS01520 (WP_083892289.1, 250 aa), COCOR_RS22185 (WP_083892157.1, 216 aa)
- InfA, Translation initiation factor IF-1 (COG0361): COCOR_RS15295 (WP_002614803.1, 72 aa)
- FusA, Translation elongation factor EF-G, a GTPase (COG0480): COCOR_RS15170 (WP_014395859.1, 693 aa), COCOR_RS28260 (WP_014398451.1, 705 aa), COCOR_RS29450 (WP_014398683.1, 701 aa)
- InfB, Translation initiation factor IF-2, a GTPase (COG0532): COCOR_RS30085 (WP_014398812.1, 1067 aa)
- PrfB, Protein chain release factor PrfB (COG1186): COCOR_RS06925 (WP_014394235.1, 940 aa), COCOR_RS13280 (WP_237726614.1, 373 aa)
- SelB, Selenocysteine-specific translation elongation factor SelB (COG3276): COCOR_RS05090 (WP_014393867.1, 642 aa)
- PrfC, Peptide chain release factor RF-3 (COG4108): COCOR_RS32625 (WP_014399319.1, 542 aa)
Not found in this genome: SUI2 (COG1093), GCD2 (COG1184), eRF1 (COG1503), GCD7 (COG1601), TIF6 (COG1976), EFB1 (COG2092), TEF1 (COG5256), GCD11 (COG5257)

Pathway or system: Translation factors.
